Organism: Bacteroides muris (ex Afrizal et al. 2022). Proteins placed by automatic annotation (unreviewed entries).

Sub-pathway: D-glyceraldehyde 3-phosphate and glycerone phosphate from D-glucose
Step 2 of 4: glucose-6-phosphate isomerase (EC 5.3.1.9). Genes: pgi (E5355_07625, A0A4S2AZH0)
  alpha-D-glucose 6-phosphate = beta-D-fructose 6-phosphate [RHEA:11816]
Step 3 of 4: diphosphate--fructose-6-phosphate 1-phosphotransferase (EC 2.7.1.90). Genes: pfp (E5355_04120, A0A4S2B5V3)
  beta-D-fructose 6-phosphate + diphosphate = beta-D-fructose 1,6-bisphosphate + phosphate + H(+) [RHEA:13613]
Step 3 of 4: 6-phosphofructokinase (EC 2.7.1.11). Genes: pfkA (E5355_07410, A0A4S2AZC0), pfkA (E5355_00290, A0A4S2B658)
  beta-D-fructose 6-phosphate + ATP = beta-D-fructose 1,6-bisphosphate + ADP + H(+) [RHEA:16109]

Sub-pathway: D-glyceraldehyde 3-phosphate from glycerone phosphate
Step 1 of 1: triose-phosphate isomerase (EC 5.3.1.1). Genes: tpiA (E5355_02850, A0A4S2B4U4)
  D-glyceraldehyde 3-phosphate = dihydroxyacetone phosphate [RHEA:18585]

Sub-pathway: pyruvate from D-glyceraldehyde 3-phosphate
Step 2 of 5: phosphoglycerate kinase (EC 2.7.2.3). Genes: pgk (E5355_13545, A0A4S2AMF5)
  (2R)-3-phosphoglycerate + ATP = (2R)-3-phospho-glyceroyl phosphate + ADP [RHEA:14801]
Step 3 of 5: phosphoglycerate mutase (2,3-diphosphoglycerate-dependent) (EC 5.4.2.11); phosphoglycerate mutase (2,3-diphosphoglycerate-independent) (EC 5.4.2.12). Genes: gpmI (E5355_01405, A0A4V3RCN2)
  (2R)-2-phosphoglycerate = (2R)-3-phosphoglycerate [RHEA:15901]
Step 4 of 5: phosphopyruvate hydratase (EC 4.2.1.11). Genes: eno (E5355_11115, A0A4S2AUC0)
  (2R)-2-phosphoglycerate = phosphoenolpyruvate + H2O [RHEA:10164]
Step 5 of 5: pyruvate kinase (EC 2.7.1.40). Genes: pyk (E5355_08580, A0A4S2AYC5)
  pyruvate + ATP = phosphoenolpyruvate + ADP + H(+) [RHEA:18157]

Pathway: glycolysis (carbohydrate degradation) in Bacteroides muris (ex Afrizal et al. 2022).
